Organism: Crocuta crocuta. Proteins placed by automatic annotation (unreviewed entries).

Sub-pathway: succinyl-CoA from propanoyl-CoA
Step 1 of 3: propionyl-CoA carboxylase (EC 6.4.1.3). Genes: Pcca (FOF47_R11251, A0A6G1B9Y2)
  propanoyl-CoA + hydrogencarbonate + ATP = (S)-methylmalonyl-CoA + ADP + phosphate + H(+) [RHEA:23720]
  butanoyl-CoA + hydrogencarbonate + ATP = (2S)-ethylmalonyl-CoA + ADP + phosphate + H(+) [RHEA:59520]

Pathway: propanoyl-CoA degradation (metabolic intermediate metabolism) in Crocuta crocuta.
